Nicotinate and nicotinamide metabolism - Methylocella silvestris
KEGG pathway msl00760
Organism: Methylocella silvestris (Prokaryotes > Bacteria > Alphaproteobacteria > Methylocella)
Projected from a reference pathway through KEGG orthologs, so not all of it need apply to this organism.
Class: Metabolism > Metabolism of cofactors and vitamins

NAD biosynthesis, aspartate => quinolinate => NAD (module M00115, complete in this genome)
1) L-Aspartate => Iminoaspartate. L-Aspartate + Oxygen <=> Iminoaspartate + Hydrogen peroxide (R00481, EC 1.4.3.16). Catalysed by L-aspartate oxidase: Msil_0296.
2) Iminoaspartate => Quinolinate. Quinolinate + 2 H2O + Orthophosphate <=> Iminoaspartate + Glycerone phosphate (R04292, EC 2.5.1.72). Catalysed by quinolinate synthase: Msil_0295.
3) Quinolinate => Nicotinate D-ribonucleotide. Nicotinate D-ribonucleotide + Diphosphate + CO2 <=> Quinolinate + 5-Phospho-alpha-D-ribose 1-diphosphate (R03348, EC 2.4.2.19). Catalysed by nicotinate-nucleotide pyrophosphorylase (carboxylating): Msil_0297.
4) Nicotinate D-ribonucleotide <=> Deamino-NAD+. ATP + Nicotinate D-ribonucleotide <=> Diphosphate + Deamino-NAD+ (R03005, EC 2.7.7.18). Catalysed by nicotinate-nucleotide adenylyltransferase: Msil_3275.
5) Deamino-NAD+ => NAD+. ATP + Deamino-NAD+ + Ammonia <=> AMP + Diphosphate + NAD+ (R00189, EC 6.3.1.5). Catalysed by NAD+ synthase: Msil_0125.

Further reactions
Nicotinate => 6-Hydroxynicotinate. Nicotinate + H2O + 2 Ferricytochrome <=> 6-Hydroxynicotinate + 2 Ferrocytochrome + 2 H+ (R09473, EC 1.17.2.1). Catalysed by nicotinate dehydrogenase subunit A: Msil_3375; nicotinate dehydrogenase subunit B: Msil_3374.
Succinate semialdehyde => Succinate. Succinate semialdehyde + NAD+ + H2O <=> Succinate + NADH + H+ (R00713, EC 1.2.1.16). Catalysed by succinate-semialdehyde dehydrogenase / glutarate-semialdehyde dehydrogenase: Msil_1706.
Succinate semialdehyde => Succinate. Succinate semialdehyde + NADP+ + H2O <=> Succinate + NADPH + H+ (R00714, EC 1.2.1.16, 1.2.1.79). Catalysed by succinate-semialdehyde dehydrogenase / glutarate-semialdehyde dehydrogenase: Msil_1706.
Nicotinate D-ribonucleotide => Nicotinate D-ribonucleoside. Nicotinate D-ribonucleotide + H2O <=> Nicotinate D-ribonucleoside + Orthophosphate (R03346, EC 3.1.3.5). Catalysed by 5'/3'-nucleotidase: Msil_1345.
Deamino-NAD+ => Nicotinate D-ribonucleotide. Deamino-NAD+ + H2O <=> AMP + Nicotinate D-ribonucleotide (R03004, EC 3.6.1.22, 3.6.1.9). Catalysed by NAD+ diphosphatase: Msil_0273; nucleoside triphosphate diphosphatase: Msil_0537.
NAD+ => Nicotinamide D-ribonucleotide. NAD+ + H2O <=> AMP + Nicotinamide D-ribonucleotide (R00103, EC 3.6.1.22, 3.6.1.9). Catalysed by NAD+ diphosphatase: Msil_0273; nucleoside triphosphate diphosphatase: Msil_0537.
Nicotinamide D-ribonucleotide <=> NAD+. ATP + Nicotinamide D-ribonucleotide <=> Diphosphate + NAD+ (R00137, EC 2.7.7.18). Catalysed by nicotinate-nucleotide adenylyltransferase: Msil_3275.
NAD+ => NADP+. ATP + NAD+ <=> ADP + NADP+ (R00104, EC 2.7.1.23). Catalysed by NAD+ kinase: Msil_2254.
NAD+ <=> NADP+. NADPH + NAD+ <=> NADP+ + NADH (R00112, EC 1.6.1.1). Catalysed by NAD(P) transhydrogenase: Msil_3303.
NAD+ => Nicotinamide. NAD+ + Histone N6-acetyl-L-lysine + H2O <=> Nicotinamide + Histone-L-lysine + O-Acetyl-ADP-ribose + H+ (R10633, EC 2.3.1.286). Catalysed by NAD-dependent protein deacetylase/lipoamidase: Msil_0552.
NAD+ => Nicotinamide. NAD+ + Protein N6-acetyl-L-lysine + H2O <=> Nicotinamide + Protein lysine + O-Acetyl-ADP-ribose + H+ (R10634, EC 2.3.1.286). Catalysed by NAD-dependent protein deacetylase/lipoamidase: Msil_0552.
NAD+ <=> NADP+. NADPH + NAD+ + H+ <=> NADP+ + NADH + H+ (R13176, EC 7.1.1.1). Catalysed by proton-translocating NAD(P)+ transhydrogenase subunit alpha: Msil_3254, Msil_3255; proton-translocating NAD(P)+ transhydrogenase subunit beta: Msil_3253.
Nicotinamide D-ribonucleotide => Nicotinate D-ribonucleotide. Nicotinamide D-ribonucleotide + H2O <=> Nicotinate D-ribonucleotide + Ammonia (R02322, EC 3.5.1.42). Catalysed by nicotinamide-nucleotide amidase: Msil_0525.
Nicotinamide D-ribonucleotide => Nicotinamide-beta-riboside. Nicotinamide D-ribonucleotide + H2O <=> Nicotinamide-beta-riboside + Orthophosphate (R02323, EC 3.1.3.5). Catalysed by 5'/3'-nucleotidase: Msil_1345.

Modules complete in this genome
NAD biosynthesis, aspartate => quinolinate => NAD (M00115)
